Type II secretion/Type IV pili in Parvularcula bermudensis HTCC2503

Genome GCF_000152825.2 (Alphaproteobacteria); 9 of 27 orthologous groups present.

- FimT, Type IV pilus assembly protein FimT or FimU (COG4970): PB2503_RS08085 (WP_013300749.1, 183 aa)
- GspC, Type II secretion system/type IV pili GspC/PulC/PilP protein, contains PDZ domain (COG3031): PB2503_RS08060 (WP_013300744.1, 304 aa)
- GspD, Type II/type III secretion systems/type IV pilus secretin GspD/PulD/PilQ/YscC/InvG/EscC/HrcC,GspD/ SctC family (COG1450): PB2503_RS08065 (WP_041534953.1, 712 aa)
- GspE, Type II secretion system/type IV pilus assembly ATPase GspE/PulE/PilB (COG2804): PB2503_RS08070 (WP_013300746.1, 514 aa)
- GspF, Type II secretion system/type IV pilus membrane platform protein GspF/PulF/PilC (COG1459): PB2503_RS08075 (WP_013300747.1, 404 aa)
- GspN, Type II secretion system protein GspN/PulN (COG6001): PB2503_RS08115 (WP_013300755.1, 245 aa)
- GspO, Type II secretion system/type IV prepilin peptidase GspO/PulO/PilD (COG1989): PB2503_RS08045 (WP_013300741.1, 267 aa)
- GspO, Type II secretion system/type IV prepilin peptidase GspO/PulO/PilD (COG2165): PB2503_RS08080 (WP_041534954.1, 147 aa)
- PulJ, Type II secretion system protein PulJ/XcpW (COG4795): PB2503_RS08095 (WP_013300751.1, 210 aa)
Not found in this genome: EpsS (COG6003), GspL (COG4972), GspM (COG3166), GspS (COG6002), ComE (COG4796), PilO (COG3167), FimV (COG3170), PilA (COG4969), PilE (COG4968), PilF (COG3063), PilJ (COG6004), PilT (COG2805), PilV (COG4967), PilW (COG4966), PilX (COG4726), PilY1 (COG3419), PilX2 (COG6006), PilY2 (COG6005)
